Znf488
Organism: Mus musculus (translated from human by orthology)
Identifier: Q5HZG9
Protein name: Zinc finger protein 488

Regulation collected from pathway and interaction resources:
1. E2f4 (Transcription factor E2F4) regulates transcription of Znf488 [HTRIdb; PMID 17531812]
2. Binding partners, no direction known: Atxn1 [HPRD, HuRI, IntAct, SPIKE; PMID 16713569, 32296183, 32814053]